Type IVB secretion/DNA transfer system in Kribbella flavida DSM 17836

Genome GCF_000024345.1 (Actinomycetota); 1 of 7 orthologous groups present.

- DotG, Type IVB secretion/DNA transfer system protein DotG/IcmE, contains pentapeptide repeats (COG1357): KFLA_RS00105 (WP_012917707.1, 203 aa), KFLA_RS08450 (WP_012919363.1, 260 aa), KFLA_RS11225 (WP_012919906.1, 252 aa), KFLA_RS28555 (WP_012923314.1, 235 aa)
Not found in this genome: DotC (COG6034), DotD (COG6035), DotE (COG6036), DotF (COG6037), DotH (COG6038), DotN (COG6039)
